L-histidine biosynthesis in Microbacterium marinum

Class: Amino-acid biosynthesis. Proteins placed by automatic annotation (unreviewed entries).

Sub-pathway: L-histidine from 5-phospho-alpha-D-ribose 1-diphosphate
Step 1 of 9: ATP phosphoribosyltransferase (EC 2.4.2.17). Genes: hisG (BKA24_002006, A0A7W7FIP5)
  1-(5-phospho-beta-D-ribosyl)-ATP + diphosphate = 5-phospho-alpha-D-ribose 1-diphosphate + ATP [RHEA:18473]
Step 2 of 9: phosphoribosyl-ATP diphosphatase (EC 3.6.1.31). Genes: hisE (BKA24_002007, A0A7W7FJN3)
  1-(5-phospho-beta-D-ribosyl)-ATP + H2O = 1-(5-phospho-beta-D-ribosyl)-5'-AMP + diphosphate + H(+) [RHEA:22828]
Step 3 of 9: phosphoribosyl-AMP cyclohydrolase (EC 3.5.4.19); phosphoribosyl-ATP diphosphatase (EC 3.6.1.31). Genes: hisI (BKA24_002004, A0A7W7FJC7)
  1-(5-phospho-beta-D-ribosyl)-5'-AMP + H2O = 1-(5-phospho-beta-D-ribosyl)-5-[(5-phospho-beta-D-ribosylamino)methylideneamino]imidazole-4-carboxamide [RHEA:20049]
  1-(5-phospho-beta-D-ribosyl)-ATP + H2O = 1-(5-phospho-beta-D-ribosyl)-5'-AMP + diphosphate + H(+) [RHEA:22828]
Step 4 of 9: 1-(5-phosphoribosyl)-5-[(5-phosphoribosylamino)methylideneamino]imidazole-4-carboxamide isomerase (EC 5.3.1.16). Genes: hisA (BKA24_002437, A0A7W7BU95)
  1-(5-phospho-beta-D-ribosyl)-5-[(5-phospho-beta-D-ribosylamino)methylideneamino]imidazole-4-carboxamide = 5-[(5-phospho-1-deoxy-D-ribulos-1-ylimino)methylamino]-1-(5-phospho-beta-D-ribosyl)imidazole-4-carboxamide [RHEA:15469]
Step 5 of 9: imidazole glycerol-phosphate synthase (EC 4.3.2.10). Genes: hisF (BKA24_002005, A0A7W7FIC5)
  5-[(5-phospho-1-deoxy-D-ribulos-1-ylimino)methylamino]-1-(5-phospho-beta-D-ribosyl)imidazole-4-carboxamide + L-glutamine = D-erythro-1-(imidazol-4-yl)glycerol 3-phosphate + 5-amino-1-(5-phospho-beta-D-ribosyl)imidazole-4-carboxamide + L-glutamate + H(+) [RHEA:24793]
Step 5 of 9: imidazole glycerol-phosphate synthase (EC 4.3.2.10); glutaminase (EC 3.5.1.2). Genes: hisH (BKA24_002438, A0A7W7BUA8)
  5-[(5-phospho-1-deoxy-D-ribulos-1-ylimino)methylamino]-1-(5-phospho-beta-D-ribosyl)imidazole-4-carboxamide + L-glutamine = D-erythro-1-(imidazol-4-yl)glycerol 3-phosphate + 5-amino-1-(5-phospho-beta-D-ribosyl)imidazole-4-carboxamide + L-glutamate + H(+) [RHEA:24793]
  L-glutamine + H2O = L-glutamate + NH4(+) [RHEA:15889]
Step 6 of 9: imidazoleglycerol-phosphate dehydratase (EC 4.2.1.19). Genes: hisB (BKA24_002439, A0A7W7FJS9)
  D-erythro-1-(imidazol-4-yl)glycerol 3-phosphate = 3-(imidazol-4-yl)-2-oxopropyl phosphate + H2O [RHEA:11040]
Step 7 of 9: histidinol-phosphate transaminase (EC 2.6.1.9). Genes: hisC (BKA24_002440, A0A7W7FIS9)
  L-histidinol phosphate + 2-oxoglutarate = 3-(imidazol-4-yl)-2-oxopropyl phosphate + L-glutamate [RHEA:23744]
Step 9 of 9: histidinol dehydrogenase (EC 1.1.1.23). Genes: hisD (BKA24_002311, A0A7W7BRN8)
  L-histidinol + 2 NAD(+) + H2O = L-histidine + 2 NADH + 3 H(+) [RHEA:20641]
